Pathway: Streptomycin biosynthesis - Candidatus Bathyarchaeota archaeon BA2
KEGG pathway barb00521
Organism: Candidatus Bathyarchaeota archaeon BA2 (Prokaryotes > Archaea > Bathyarchaeota > unclassified Bathyarchaeota)
Genes are placed on KEGG's reference pathway by orthology. The organism may not use every step.
Class: Metabolism > Biosynthesis of other secondary metabolites

Streptomycin is an aminocyclitol-aminoglycoside antibiotic produced by Streptomyces griseus. Streptomycin consists of aminocyclitol (streptidine), 6-deoxyhexose (streptose), and N-methyl-L-glucosamine moieties, which are formed by independent biosynthetic pathways. All of the moieties are derived from D-glucose. The streptidine moiety is synthesized via myo-inositol, which is then oxidized at C-1 and transaminated to give scyllo-inosamine. After phosphorylation, the compound is transamidinated by arginine. The same procedure is repeated at the C-3 position. The streptose moiety is made from D-glucose via a dTDP-glucose pathway. The exact biosynthetic route for the N-methyl-L-glucosamine moiety is unknown, though the biosynthetic gene cluster have been proposed.

[dTDP-L-Rha biosynthesis, Glc-1P => dTDP-L-Rha (module M00793, partly present)]
(1) D-Glucose 1-phosphate => dTDP-glucose. dTTP + D-Glucose 1-phosphate <=> Diphosphate + dTDP-glucose (R02328, EC 2.7.7.24). Catalysed by UDP-N-acetylglucosamine diphosphorylase / glucose-1-phosphate thymidylyltransferase / UDP-N-acetylgalactosamine diphosphorylase / glucosamine-1-phosphate N-acetyltransferase / galactosamine-1-phosphate N-acetyltransferase: glmU_3 (AOA66_1497).
(2) dTDP-glucose => dTDP-4-oxo-6-deoxy-D-glucose. dTDP-glucose <=> dTDP-4-oxo-6-deoxy-D-glucose + H2O (R06513, EC 4.2.1.46). Catalysed by dTDP-glucose 4,6-dehydratase: AOA66_1318.
(3) dTDP-4-oxo-6-deoxy-D-glucose <=> dTDP-4-dehydro-beta-L-rhamnose (R06514, EC 5.1.3.13). Catalysed by dTDP-4-dehydrorhamnose 3,5-epimerase: AOA66_1383.
(4) dTDP-4-dehydro-beta-L-rhamnose => dTDP-L-rhamnose. dTDP-L-rhamnose + NADP+ <=> dTDP-4-dehydro-beta-L-rhamnose + NADPH + H+ (R02777, EC 1.1.1.133). Catalysed by dTDP-4-dehydrorhamnose reductase: AOA66_1384.

[Further reactions]
* D-Glucose 1-phosphate <=> D-Glucose 6-phosphate (R08639, EC 5.4.2.2). Catalysed by phosphomannomutase / phosphoglucomutase: manB (AOA66_1496).
* D-Glucose 6-phosphate <=> 1D-myo-Inositol 3-phosphate (R07324, EC 5.5.1.4). Catalysed by myo-inositol-1-phosphate synthase: AOA66_0079.
* 1D-myo-Inositol 3-phosphate => myo-Inositol. 1D-myo-Inositol 3-phosphate + H2O <=> myo-Inositol + Orthophosphate (R01187, EC 3.1.3.25). Catalysed by myo-inositol-1(or 4)-monophosphatase: suhB (AOA66_1464).

[Compounds on the reference map, across all species]
D-Glucose; D-Glucose 6-phosphate; D-Glucose 1-phosphate; myo-Inositol; Streptomycin; dTDP-4-dehydro-beta-L-rhamnose; 2,4,6/3,5-Pentahydroxycyclohexanone; dTDP-glucose; Streptidine 6-phosphate; Streptomycin 6-phosphate; 1-Amino-1-deoxy-scyllo-inositol; Dihydrostreptomycin 6-phosphate; 1-Amino-1-deoxy-scyllo-inositol 4-phosphate; 1-Guanidino-1-deoxy-scyllo-inositol 4-phosphate; 1D-1-Guanidino-3-amino-1,3-dideoxy-scyllo-inositol; dTDP-L-rhamnose; dTDP-L-dihydrostreptose; 1D-myo-Inositol 3-phosphate; 1-Guanidino-1-deoxy-scyllo-inositol; 1D-1-Guanidino-1-deoxy-3-dehydro-scyllo-inositol; O-(1->4)-alpha-L-Dihydrostreptosyl-streptidine 6-phosphate; NDP-N-methyl-L-glucosamine; N1-Amidinostreptamine 6-phosphate; dTDP-4-oxo-6-deoxy-D-glucose

[Related pathways]
* Polyketide sugar unit biosynthesis
